Biotin biosynthesis in Savagea serpentis

Class: Cofactor biosynthesis. Proteins placed by automatic annotation (unreviewed entries).

Sub-pathway: 7,8-diaminononanoate from 8-amino-7-oxononanoate (SAM route)
Step 1 of 1: adenosylmethionine--8-amino-7-oxononanoate transaminase (EC 2.6.1.62). Genes: bioA (IRY55_02900, A0A8J7GB77)
  (8S)-8-amino-7-oxononanoate + S-adenosyl-L-methionine = S-adenosyl-4-methylsulfanyl-2-oxobutanoate + (7R,8S)-7,8-diammoniononanoate [RHEA:16861]

Sub-pathway: biotin from 7,8-diaminononanoate
Step 1 of 2: dethiobiotin synthase (EC 6.3.3.3). Genes: bioD (IRY55_02895, A0A8J7GIA2)
  (7R,8S)-7,8-diammoniononanoate + CO2 + ATP = (4R,5S)-dethiobiotin + ADP + phosphate + 3 H(+) [RHEA:15805]
  (7R,8S)-8-amino-7-(carboxyamino)nonanoate + ATP = (4R,5S)-dethiobiotin + ADP + phosphate + H(+) [RHEA:63684]
Step 2 of 2: biotin synthase (EC 2.8.1.6). Genes: bioB (IRY55_06080, A0A8J7GC54)
  (4R,5S)-dethiobiotin + (sulfur carrier)-SH + 2 reduced [2Fe-2S]-[ferredoxin] + 2 S-adenosyl-L-methionine = (sulfur carrier)-H + biotin + 2 5'-deoxyadenosine + 2 L-methionine + 2 oxidized [2Fe-2S]-[ferredoxin] [RHEA:22060]

Not placed at a step:
Member: 8-amino-7-oxononanoate synthase (EC 2.3.1.47). Genes: bioF (IRY55_03220, A0A8J7KSA7)
  6-carboxyhexanoyl-[ACP] + L-alanine + H(+) = (8S)-8-amino-7-oxononanoate + holo-[ACP] + CO2 [RHEA:42288]
